L-proline degradation into L-glutamate in Streptomyces monashensis

Class: Amino-acid degradation. Proteins placed by automatic annotation (unreviewed entries).

Sub-pathway: L-glutamate from L-proline
Step 1 of 2: proline dehydrogenase (EC 1.5.5.2). Genes: BIV23_06060 (A0A1S2QN27)
  L-proline + a quinone = (S)-1-pyrroline-5-carboxylate + a quinol + H(+) [RHEA:23784]
Step 2 of 2: L-glutamate gamma-semialdehyde dehydrogenase (EC 1.2.1.88). Genes: BIV23_06055 (A0A1S2QNJ7)
  L-glutamate 5-semialdehyde + NAD(+) + H2O = L-glutamate + NADH + 2 H(+) [RHEA:30235]
